MapMan bin: Photosynthesis > photophosphorylation > photosystem II > LHC-II complex
Species: Digitaria exilis
Database: MapMan bin assignment (PLAZA 5.0)
Identifier: 1.1.1.1
Parent bin: Photosynthesis > photophosphorylation > photosystem II
Child terms with annotated genes: Photosynthesis > photophosphorylation > photosystem II > LHC-II complex > component LHCb1/2/3 (5); Photosynthesis > photophosphorylation > photosystem II > LHC-II complex > component LHCb4 (2); Photosynthesis > photophosphorylation > photosystem II > LHC-II complex > component LHCb5 (1); Photosynthesis > photophosphorylation > photosystem II > LHC-II complex > component LHCb6 (2); Photosynthesis > photophosphorylation > photosystem II > LHC-II complex > component LHCq (2)

Photosynthesis > photophosphorylation > photosystem II > LHC-II complex > component LHCb1/2/3 (5):
- Dexi2A01G0025310
- Dexi5A01G0025430
- Dexi5B01G0019510
- Dexi5B01G0025650
- Dexi9A01G0017020

Photosynthesis > photophosphorylation > photosystem II > LHC-II complex > component LHCb4 (2):
Dexi2A01G0030060 Dexi2B01G0029020

Photosynthesis > photophosphorylation > photosystem II > LHC-II complex > component LHCb5 (1):
Dexi8A01G0007500

Photosynthesis > photophosphorylation > photosystem II > LHC-II complex > component LHCb6 (2):
- Dexi7B01G0009450
- Dexi7A01G0008590

Photosynthesis > photophosphorylation > photosystem II > LHC-II complex > component LHCq (2):
Dexi2B01G0013290 Dexi2A01G0014300
